Pathway: Bacterial secretion system - Oceanicola sp. D3
KEGG pathway ocd03070
Organism: Oceanicola sp. D3 (Prokaryotes > Bacteria > Alphaproteobacteria > Oceanicola)
Projected from a reference pathway through KEGG orthologs, so not all of it need apply to this organism.
Only part of this genome's gene assignments is listed here.
Class: Environmental Information Processing > Membrane transport

[Genes]
  secA (FHY55_01245): preprotein translocase subunit SecA [K03070; EC 7.4.2.8]
  secB (FHY55_01530): preprotein translocase subunit SecB [K03071]
  secD (FHY55_12005): preprotein translocase subunit SecD [K03072]
  secE (FHY55_02230): preprotein translocase subunit SecE [K03073]
  secF (FHY55_12000): preprotein translocase subunit SecF [K03074]
  secG (FHY55_15575): preprotein translocase subunit SecG [K03075]
  secY (FHY55_02540): preprotein translocase subunit SecY [K03076]
  FHY55_17740: signal recognition particle protein [K03106; EC 3.6.5.4]
  ftsY (FHY55_14830): fused signal recognition particle receptor [K03110]
  tatA (FHY55_09340): sec-independent protein translocase protein TatA [K03116]
  tatB (FHY55_09345): sec-independent protein translocase protein TatB [K03117]
  tatC (FHY55_09350): sec-independent protein translocase protein TatC [K03118]
  yajC (FHY55_12010): preprotein translocase subunit YajC [K03210]
  yidC (FHY55_02665): YidC/Oxa1 family membrane protein insertase [K03217]
  tssM (FHY55_14125): type VI secretion system protein ImpL [K11891]
  tssI (FHY55_07990): type VI secretion system secreted protein VgrG [K11904]
  tssI (FHY55_14145): type VI secretion system secreted protein VgrG [K11904]
  tssH (FHY55_14205): type VI secretion system protein VasG [K11907]
